# Pinene, camphor and geraniol degradation - Pandoraea thiooxydans
KEGG pathway ptx00907
Organism: Pandoraea thiooxydans (Prokaryotes > Bacteria > Betaproteobacteria > Pandoraea)
Derived from the reference map by orthology, which does not show that the pathway is active here.
Class: Metabolism > Metabolism of terpenoids and polyketides

[Reactions]
* 3-Hydroxy-3-(4-methylpent-3-en-1-yl)glutaryl-CoA => 7-Methyl-3-oxo-6-octenoyl-CoA. 3-Hydroxy-3-(4-methylpent-3-en-1-yl)glutaryl-CoA <=> 7-Methyl-3-oxo-6-octenoyl-CoA + Acetate (R08090, EC 4.1.3.4). Catalysed by hydroxymethylglutaryl-CoA lyase: ABW99_14950, ABW99_15180.
* 7-Methyl-3-oxo-6-octenoyl-CoA => 5-Methylhex-4-enoyl-CoA. 7-Methyl-3-oxo-6-octenoyl-CoA + CoA <=> 5-Methylhex-4-enoyl-CoA + Acetyl-CoA (R08091, EC 2.3.1.16). Catalysed by acetyl-CoA acyltransferase: ABW99_06330, ABW99_13805.
* (2E)-5-Methylhexa-2,4-dienoyl-CoA => 3-Hydroxy-5-methylhex-4-enoyl-CoA. (2E)-5-Methylhexa-2,4-dienoyl-CoA + H2O <=> 3-Hydroxy-5-methylhex-4-enoyl-CoA (R08093, EC 4.2.1.17). Catalysed by enoyl-CoA hydratase: ABW99_04275, ABW99_18775.
* 5-Methyl-3-oxo-4-hexenoyl-CoA => 3-Methylcrotonyl-CoA. 5-Methyl-3-oxo-4-hexenoyl-CoA + CoA <=> 3-Methylcrotonyl-CoA + Acetyl-CoA (R08095, EC 2.3.1.16). Catalysed by acetyl-CoA acyltransferase: ABW99_06330, ABW99_13805.
* cis-2-Methyl-5-isopropylhexa-2,5-dienoyl-CoA => 3-Hydroxy-2,6-dimethyl-5-methylene-heptanoyl-CoA. cis-2-Methyl-5-isopropylhexa-2,5-dienoyl-CoA + H2O <=> 3-Hydroxy-2,6-dimethyl-5-methylene-heptanoyl-CoA (R06411, EC 4.2.1.17). Catalysed by enoyl-CoA hydratase: ABW99_04275, ABW99_18775.
* trans-2-Methyl-5-isopropylhexa-2,5-dienoyl-CoA => 3-Hydroxy-2,6-dimethyl-5-methylene-heptanoyl-CoA. trans-2-Methyl-5-isopropylhexa-2,5-dienoyl-CoA + H2O <=> 3-Hydroxy-2,6-dimethyl-5-methylene-heptanoyl-CoA (R06412, EC 4.2.1.17). Catalysed by enoyl-CoA hydratase: ABW99_04275, ABW99_18775.
